# mRNA surveillance pathway - Aphis gossypii (cotton aphid)
KEGG pathway ags03015
Organism: Aphis gossypii (cotton aphid) (Eukaryotes > Animals > Insects > other Insecta)
The steps and any description are KEGG's general ones. This genome's genes are matched to them by orthology.
Class: Genetic Information Processing > Translation

Interactions and regulation (reference wiring, genes placed by orthology):
Key: -> activation, -| inhibition, => induced expression, =| repressed expression, --- binding, -+- dissociation, ..> indirect effect, -/- lost interaction, ... state change.
Cbp80 --- 114125341 [NCBP2]/114132784 [NCBP2]; Upf1
Cpsf5 --- 114127553 [CPSF6_7]/114129808 [CPSF6_7]
cbc --- 114125401 [PCF11]
the complex of 114119078 [FIP1L1]/114125797 [FIP1L1] + Cpsf73 + 114119695 [CPSF2]/114126640 [CPSF2] + CPSF1 + Clp --- the complex of Wdr33 + Wdr82 + 114126008 [PPP1C]/114128921 [PPP1C]/114129181 [PPP1C] + 114128907 [SSU72]/126551767 [SSU72]
Sym --- the complex of CstF50 + CstF64/114129354 [CSTF2] + su(f)
Rbp6/msi/114128132 [MSI] --- pAbp
eRF1 --- the complex of Upf1 + Upf2 + Upf3
the complex of Upf1 + Upf2 + Upf3 --- eRF3
eRF3 --- pAbp
nonC --- mts group (mts, tws, wdb, wrd, Pp2A-29B, 114120674 [PPP2R3], 114120871 [PPP2R3], 114124775 [PPP2R5]); 114126444 [SMG7]
nonC -> Upf1 (phosphorylation, binding/association)
114126444 [SMG7] --- Smg5; Upf1
Smg5 --- Upf1
mts group --- Smg5; 114121699 [SMG6]
114121699 [SMG6] --- Upf1
114120686 [HBS1]/114123012 [HBS1] --- pelo

Genes:
Cbp80 (114131815): nuclear cap-binding protein subunit 1 [K12882]
114125341: nuclear cap-binding protein subunit 2-like [K12883]
114132784: nuclear cap-binding protein subunit 2-like [K12883]
Upf3 (114129008): regulator of nonsense transcripts 3A [K14328]
114125808: RNA-binding protein 8A-like [K12876]
mago (114125096): protein mago nashi homolog [K12877]
114127755: uncharacterized protein DDB_G0283357 [K14323]
114119009: eukaryotic initiation factor 4A-III-like [K13025; EC 5.6.2.7]
126552044: eukaryotic initiation factor 4A-III [K13025; EC 5.6.2.7]
Bin1 (114131171): histone deacetylase complex subunit SAP18 isoform X1 [K14324]
Pnn (114128371): pinin [K13114]
Acn (114132525): apoptotic chromatin condensation inducer in the nucleus isoform X1 [K12875]
RnpS1 (114119598): RNA-binding protein with serine-rich domain 1 isoform X1 [K14325]
114129289: transformer-2 sex-determining protein-like [K14325]
114120519: THO complex subunit 4-like [K12881]
Dbp80 (114127898): ATP-dependent RNA helicase DDX19A [K18655; EC 5.6.2.7]
114128279: mRNA export factor Gle1-like [K18723]
114119168: LOW QUALITY PROTEIN: nuclear RNA export factor 1-like [K14284]
114128811: nuclear RNA export factor 1-like [K14284]
114128812: nuclear RNA export factor 1-like [K14284]
114128820: nuclear RNA export factor 1-like [K14284]
126549110: nuclear RNA export factor 1-like isoform X1 [K14284]
126550453: nuclear RNA export factor 1-like [K14284]
Hel25E (114128333): ATP-dependent RNA helicase WM6 [K12812; EC 5.6.2.7]
Pym (114123410): PC4 and SFRS1-interacting protein isoform X1 [K14294]
Srrm1 (114132731): serine/arginine repetitive matrix protein 1 [K13171]
Rnmt (114124545): mRNA cap guanine-N7 methyltransferase isoform X1 [K00565; EC 2.1.1.56]
114120410: RNA-binding protein cabeza-like isoform X1 [K13098]
114119346: TAR DNA-binding protein 43-like [K23600]
114119726: TAR DNA-binding protein 43-like [K23600]
114122181: TAR DNA-binding protein 43-like [K23600]
114131892: LOW QUALITY PROTEIN: TAR DNA-binding protein 43-like [K23600]
Pabp2 (114119777): polyadenylate-binding protein 2 [K14396]
Cpsf5 (114121255): cleavage and polyadenylation specificity factor subunit 5 isoform X1 [K14397]
114127553: cleavage and polyadenylation specificity factor subunit 6-like [K14398]
114129808: cleavage and polyadenylation specificity factor subunit 6-like isoform X1 [K14398]
hrg (114122210): poly(A) polymerase type 3 [K14376; EC 2.7.7.19]
cbc (114125919): protein CLP1 homolog [K14399; EC 2.7.1.78]
114125401: uncharacterized protein LOC114125401 isoform X1 [K14400]
CPSF1 (114129984): cleavage and polyadenylation specificity factor subunit 1 [K14401]
114119695: probable cleavage and polyadenylation specificity factor subunit 2 [K14402]
114126640: probable cleavage and polyadenylation specificity factor subunit 2 [K14402]
Cpsf73 (114125850): cleavage and polyadenylation specificity factor 73 [K14403; EC 3.1.27.-]
Clp (114132174): cleavage and polyadenylation specificity factor subunit 4 [K14404]
114119078: pre-mRNA 3'-end-processing factor FIP1-like [K14405]
114125797: pre-mRNA 3'-end-processing factor FIP1-like [K14405]
Wdr33 (114127829): pre-mRNA 3' end processing protein WDR33 [K15542]
Wdr82 (114123989): WD repeat-containing protein 82 [K14962]
114126008: serine/threonine-protein phosphatase alpha-2 isoform isoform X2 [K06269; EC 3.1.3.16]
114128921: uncharacterized protein LOC114128921 [K06269; EC 3.1.3.16]
114129181: serine/threonine-protein phosphatase PP1-beta catalytic subunit [K06269; EC 3.1.3.16]
114128907: RNA polymerase II subunit A C-terminal domain phosphatase SSU72 [K15544; EC 3.1.3.16]
126551767: RNA polymerase II subunit A C-terminal domain phosphatase SSU72-like [K15544; EC 3.1.3.16]
CstF50 (114129906): cleavage stimulation factor subunit 1 [K14406]
CstF64 (114124300): cleavage stimulation factor subunit 2 tau variant [K14407]
114129354: cleavage stimulation factor subunit 2-like [K14407]
su(f) (114123240): protein suppressor of forked [K14408]
Sym (114123132): symplekin [K06100]
114128132: heterogeneous nuclear ribonucleoprotein 27C-like isoform X1 [K14411]
Rbp6 (114131383): RNA-binding protein Musashi homolog Rbp6 isoform X1 [K14411]
msi (114131951): RNA-binding protein Musashi homolog 2 isoform X1 [K14411]
pAbp (114121635): polyadenylate-binding protein 4-like [K13126]
eRF1 (114124058): eukaryotic peptide chain release factor subunit 1 isoform X1 [K03265]
eRF3 (114121092): eukaryotic peptide chain release factor GTP-binding subunit ERF3A [K03267]
Upf1 (114119854): regulator of nonsense transcripts 1 isoform X1 [K14326; EC 5.6.2.5, 5.6.2.3]
Upf2 (114127559): regulator of nonsense transcripts 2 [K14327]
nonC (114131856): serine/threonine-protein kinase SMG1 [K08873; EC 2.7.11.1]
114126444: nonsense-mediated mRNA decay factor SMG7-like [K14409]
Smg5 (114121100): nonsense-mediated mRNA decay factor SMG5 [K11125]
114121699: telomerase-binding protein EST1A-like [K11124; EC 3.1.-.-]
mts (114123131): serine/threonine-protein phosphatase 2A catalytic subunit alpha isoform [K04382; EC 3.1.3.16]
Pp2A-29B (114123094): serine/threonine-protein phosphatase 2A 65 kDa regulatory subunit A alpha isoform [K03456]
tws (114120168): serine/threonine-protein phosphatase 2A 55 kDa regulatory subunit B beta isoform isoform X1 [K04354]
114120674: serine/threonine-protein phosphatase 2A regulatory subunit B'' subunit gamma-like [K11583]
114120871: serine/threonine-protein phosphatase 2A regulatory subunit B'' subunit alpha isoform X1 [K11583]
114124775: uncharacterized protein LOC114124775 [K11584]
wdb (114128931): serine/threonine-protein phosphatase 2A 56 kDa regulatory subunit epsilon isoform [K11584]
wrd (114129546): serine/threonine-protein phosphatase 2A 56 kDa regulatory subunit gamma isoform [K11584]
114120686: LOW QUALITY PROTEIN: protein HBS1 [K14416]
114123012: protein HBS1-like [K14416]
pelo (114132161): protein pelota [K06965]
